Organism: Spirodela polyrhiza
Source: MapMan bin assignment (PLAZA 5.0)

Genes assigned to this bin (1):
- Spipo23G0033100

MapMan bin: Protein modification > glycosylation > N-linked glycosylation > dolichol-phosphate-linked oligosaccharide precursor assembly > UDP-N-acetylglucosamine-phosphate transferase (ALG7)
Identifier: 18.1.1.4.1
Parent bin: Protein modification > glycosylation > N-linked glycosylation > dolichol-phosphate-linked oligosaccharide precursor assembly
